LPS lipid A biosynthesis in Abiotrophia defectiva ATCC 49176

Class: Bacterial outer membrane biogenesis. Proteins placed by automatic annotation (unreviewed entries).

Member: glucosamine-1-phosphate N-acetyltransferase (EC 2.3.1.157); UDP-N-acetylglucosamine diphosphorylase (EC 2.7.7.23). Genes: glmU (GCWU000182_000669, W1Q3Y2)
  alpha-D-glucosamine 1-phosphate + acetyl-CoA = N-acetyl-alpha-D-glucosamine 1-phosphate + CoA + H(+) [RHEA:13725]
  N-acetyl-alpha-D-glucosamine 1-phosphate + UTP + H(+) = UDP-N-acetyl-alpha-D-glucosamine + diphosphate [RHEA:13509]
